# Protein modification > phosphorylation > TKL protein kinase superfamily > protein kinase (LRR-VII)

Organism: Gossypium hirsutum
Source: MapMan bin assignment (PLAZA 5.0)

Genes assigned to this bin (27):
- Gohir.A02G169400
- Gohir.A05G052500
- Gohir.A05G257800
- Gohir.A06G006000
- Gohir.A06G097200
- Gohir.A06G132200
- Gohir.A06G179100
- Gohir.A07G026801
- Gohir.A08G175200
- Gohir.A10G180100
- Gohir.A11G177300
- Gohir.A12G222700
- Gohir.A13G184166
- Gohir.D03G010600
- Gohir.D05G054050
- Gohir.D05G259200
- Gohir.D06G001800
- Gohir.D06G097900
- Gohir.D06G137700
- Gohir.D06G186100
- Gohir.D07G030800
- Gohir.D08G193800
- Gohir.D10G115300
- Gohir.D10G187000
- Gohir.D11G185100
- Gohir.D12G225250
- Gohir.D13G190300

Identifier: 18.4.1.7
Parent bin: Protein modification > phosphorylation > TKL protein kinase superfamily
